Glycine biosynthesis in Nitrosomonas communis

Class: Amino-acid biosynthesis. Proteins placed by automatic annotation (unreviewed entries).

Sub-pathway: glycine from L-serine
Step 1 of 1: glycine hydroxymethyltransferase (EC 2.1.2.1). Genes: glyA (AAW31_16175, A0A0F7KHK7), glyA (SAMN05421863_103921, A0A1I4SAZ5)
  (6R)-5,10-methylene-5,6,7,8-tetrahydrofolate + glycine + H2O = (6S)-5,6,7,8-tetrahydrofolate + L-serine [RHEA:15481]
